AALP_AA7G117500 targets (part 1 of 2)
Arabis alpina, PlantRegMap

Method: promoter scan with the factor's binding motif, no further support

Genes with the motif in their promoter (1969):
AALP_AA1G002900, AALP_AA1G003100, AALP_AA1G005600, AALP_AA1G005700, AALP_AA1G008400, AALP_AA1G009100, AALP_AA1G009700, AALP_AA1G011000, AALP_AA1G011100, AALP_AA1G011200, AALP_AA1G012400, AALP_AA1G013700, AALP_AA1G014400, AALP_AA1G014900, AALP_AA1G019200, AALP_AA1G019600, AALP_AA1G019800, AALP_AA1G019900, AALP_AA1G022300, AALP_AA1G022800, AALP_AA1G025200, AALP_AA1G025600, AALP_AA1G026900, AALP_AA1G027400, AALP_AA1G028700,
AALP_AA1G030100, AALP_AA1G032900, AALP_AA1G034700, AALP_AA1G034800, AALP_AA1G035000, AALP_AA1G036600, AALP_AA1G047900, AALP_AA1G049200, AALP_AA1G050900, AALP_AA1G052900, AALP_AA1G055900, AALP_AA1G057500, AALP_AA1G057600, AALP_AA1G057700, AALP_AA1G058000, AALP_AA1G059600, AALP_AA1G061100, AALP_AA1G061800, AALP_AA1G065500, AALP_AA1G068600, AALP_AA1G068800, AALP_AA1G071100, AALP_AA1G073200, AALP_AA1G073300, AALP_AA1G073500,
AALP_AA1G074600, AALP_AA1G081800, AALP_AA1G083100, AALP_AA1G083800, AALP_AA1G085800, AALP_AA1G091100, AALP_AA1G093400, AALP_AA1G095700, AALP_AA1G102200, AALP_AA1G105300, AALP_AA1G106400, AALP_AA1G109800, AALP_AA1G110400, AALP_AA1G111400, AALP_AA1G114800, AALP_AA1G116000, AALP_AA1G119300, AALP_AA1G124600, AALP_AA1G125400, AALP_AA1G126800, AALP_AA1G127200, AALP_AA1G128000, AALP_AA1G130400, AALP_AA1G130900, AALP_AA1G132300,
AALP_AA1G132400, AALP_AA1G136600, AALP_AA1G137000, AALP_AA1G137100, AALP_AA1G139300, AALP_AA1G139400, AALP_AA1G140800, AALP_AA1G142200, AALP_AA1G142300, AALP_AA1G144200, AALP_AA1G148100, AALP_AA1G149400, AALP_AA1G150100, AALP_AA1G150200, AALP_AA1G151500, AALP_AA1G161300, AALP_AA1G161600, AALP_AA1G163000, AALP_AA1G169300, AALP_AA1G171800, AALP_AA1G171900, AALP_AA1G174300, AALP_AA1G180300, AALP_AA1G180400, AALP_AA1G180700,
AALP_AA1G181200, AALP_AA1G182500, AALP_AA1G192500, AALP_AA1G193500, AALP_AA1G201500, AALP_AA1G201800, AALP_AA1G201900, AALP_AA1G204300, AALP_AA1G204600, AALP_AA1G205500, AALP_AA1G205700, AALP_AA1G207100, AALP_AA1G207300, AALP_AA1G211000, AALP_AA1G213100, AALP_AA1G213600, AALP_AA1G213800, AALP_AA1G214300, AALP_AA1G217200, AALP_AA1G217500, AALP_AA1G219300, AALP_AA1G220200, AALP_AA1G221400, AALP_AA1G225100, AALP_AA1G225400,
AALP_AA1G227800, AALP_AA1G228400, AALP_AA1G234400, AALP_AA1G236500, AALP_AA1G237000, AALP_AA1G243400, AALP_AA1G244800, AALP_AA1G249200, AALP_AA1G251000, AALP_AA1G257700, AALP_AA1G260400, AALP_AA1G263700, AALP_AA1G264700, AALP_AA1G267500, AALP_AA1G268900, AALP_AA1G270700, AALP_AA1G271200, AALP_AA1G273300, AALP_AA1G279000, AALP_AA1G279600, AALP_AA1G282800, AALP_AA1G282900, AALP_AA1G285500, AALP_AA1G287100, AALP_AA1G287200,
AALP_AA1G289400, AALP_AA1G290500, AALP_AA1G293700, AALP_AA1G294300, AALP_AA1G294400, AALP_AA1G298800, AALP_AA1G301200, AALP_AA1G304100, AALP_AA1G304400, AALP_AA1G307200, AALP_AA1G311400, AALP_AA1G315100, AALP_AA1G315300, AALP_AA1G315600, AALP_AA1G315700, AALP_AA1G317300, AALP_AA1G318800, AALP_AA1G319200, AALP_AA1G319300, AALP_AA1G319500, AALP_AA1G320300, AALP_AA1G320900, AALP_AA1G322000, AALP_AA1G322700, AALP_AA1G323100,
AALP_AA1G323700, AALP_AA1G327200, AALP_AA1G328700, AALP_AA1G328900, AALP_AA1G333600, AALP_AA1G336400, AALP_AA1G336600, AALP_AA1G337400, AALP_AA1G337800, AALP_AA1G338900, AALP_AA1G339900, AALP_AA1G340000, AALP_AA1G340200, AALP_AA1G341800, AALP_AA1G342800, AALP_AA1G345100, AALP_AA1G347900, AALP_AA1G348000, AALP_AA2G001100, AALP_AA2G001200, AALP_AA2G007400, AALP_AA2G007900, AALP_AA2G008000, AALP_AA2G008800, AALP_AA2G009200,
AALP_AA2G014700, AALP_AA2G014800, AALP_AA2G017900, AALP_AA2G019600, AALP_AA2G019700, AALP_AA2G022300, AALP_AA2G023100, AALP_AA2G023600, AALP_AA2G024500, AALP_AA2G027600, AALP_AA2G029400, AALP_AA2G030400, AALP_AA2G032000, AALP_AA2G035600, AALP_AA2G035700, AALP_AA2G035900, AALP_AA2G037400, AALP_AA2G039800, AALP_AA2G040500, AALP_AA2G040700, AALP_AA2G041300, AALP_AA2G043300, AALP_AA2G045000, AALP_AA2G047000, AALP_AA2G047100,
AALP_AA2G047400, AALP_AA2G047700, AALP_AA2G049800, AALP_AA2G050500, AALP_AA2G051500, AALP_AA2G052000, AALP_AA2G054500, AALP_AA2G055700, AALP_AA2G057500, AALP_AA2G059200, AALP_AA2G060000, AALP_AA2G060100, AALP_AA2G061300, AALP_AA2G062600, AALP_AA2G066500, AALP_AA2G066600, AALP_AA2G069100, AALP_AA2G071600, AALP_AA2G071800, AALP_AA2G071900, AALP_AA2G072500, AALP_AA2G073200, AALP_AA2G074800, AALP_AA2G076800, AALP_AA2G078500,
AALP_AA2G078600, AALP_AA2G081600, AALP_AA2G082000, AALP_AA2G082900, AALP_AA2G083000, AALP_AA2G083700, AALP_AA2G084100, AALP_AA2G084500, AALP_AA2G086700, AALP_AA2G087600, AALP_AA2G087700, AALP_AA2G088400, AALP_AA2G090900, AALP_AA2G091600, AALP_AA2G092400, AALP_AA2G093500, AALP_AA2G094200, AALP_AA2G100100, AALP_AA2G101300, AALP_AA2G102400, AALP_AA2G102900, AALP_AA2G105100, AALP_AA2G107300, AALP_AA2G109300, AALP_AA2G109600,
AALP_AA2G110700, AALP_AA2G111000, AALP_AA2G111600, AALP_AA2G113800, AALP_AA2G116100, AALP_AA2G118400, AALP_AA2G119300, AALP_AA2G124300, AALP_AA2G125400, AALP_AA2G125600, AALP_AA2G126200, AALP_AA2G137700, AALP_AA2G142400, AALP_AA2G143300, AALP_AA2G146700, AALP_AA2G147000, AALP_AA2G147800, AALP_AA2G150100, AALP_AA2G153300, AALP_AA2G154200, AALP_AA2G161000, AALP_AA2G164200, AALP_AA2G172600, AALP_AA2G175800, AALP_AA2G176400,
AALP_AA2G177500, AALP_AA2G181900, AALP_AA2G183500, AALP_AA2G186000, AALP_AA2G195200, AALP_AA2G197300, AALP_AA2G207200, AALP_AA2G209500, AALP_AA2G218300, AALP_AA2G218600, AALP_AA2G220600, AALP_AA2G221600, AALP_AA2G223900, AALP_AA2G224000, AALP_AA2G228800, AALP_AA2G228900, AALP_AA2G229800, AALP_AA2G234700, AALP_AA2G235700, AALP_AA2G239000, AALP_AA2G240900, AALP_AA2G241100, AALP_AA2G242400, AALP_AA2G244700, AALP_AA2G245000,
AALP_AA2G246700, AALP_AA2G247900, AALP_AA2G248800, AALP_AA2G249400, AALP_AA2G251000, AALP_AA2G253700, AALP_AA2G255200, AALP_AA2G256800, AALP_AA3G002100, AALP_AA3G003500, AALP_AA3G003700, AALP_AA3G005500, AALP_AA3G005700, AALP_AA3G008400, AALP_AA3G014400, AALP_AA3G014500, AALP_AA3G022000, AALP_AA3G022600, AALP_AA3G024000, AALP_AA3G026200, AALP_AA3G026500, AALP_AA3G032300, AALP_AA3G035300, AALP_AA3G035400, AALP_AA3G037000,
AALP_AA3G037200, AALP_AA3G037300, AALP_AA3G040000, AALP_AA3G042400, AALP_AA3G048500, AALP_AA3G048600, AALP_AA3G050700, AALP_AA3G054200, AALP_AA3G054900, AALP_AA3G058200, AALP_AA3G058400, AALP_AA3G058500, AALP_AA3G060500, AALP_AA3G062400, AALP_AA3G064500, AALP_AA3G064900, AALP_AA3G066300, AALP_AA3G067300, AALP_AA3G067400, AALP_AA3G070200, AALP_AA3G070700, AALP_AA3G071600, AALP_AA3G073700, AALP_AA3G074900, AALP_AA3G081200,
AALP_AA3G081500, AALP_AA3G086100, AALP_AA3G086200, AALP_AA3G087100, AALP_AA3G087300, AALP_AA3G090000, AALP_AA3G090100, AALP_AA3G096100, AALP_AA3G098000, AALP_AA3G099100, AALP_AA3G102700, AALP_AA3G104700, AALP_AA3G106100, AALP_AA3G106300, AALP_AA3G109600, AALP_AA3G112100, AALP_AA3G113400, AALP_AA3G115100, AALP_AA3G115200, AALP_AA3G119600, AALP_AA3G122000, AALP_AA3G123200, AALP_AA3G125400, AALP_AA3G126200, AALP_AA3G127100,
AALP_AA3G129200, AALP_AA3G131200, AALP_AA3G134300, AALP_AA3G136500, AALP_AA3G138900, AALP_AA3G141500, AALP_AA3G142300, AALP_AA3G143500, AALP_AA3G145700, AALP_AA3G147500, AALP_AA3G149600, AALP_AA3G151700, AALP_AA3G152200, AALP_AA3G153100, AALP_AA3G153900, AALP_AA3G154000, AALP_AA3G156300, AALP_AA3G157000, AALP_AA3G158400, AALP_AA3G159300, AALP_AA3G160500, AALP_AA3G160600, AALP_AA3G162700, AALP_AA3G162800, AALP_AA3G163500,
AALP_AA3G164300, AALP_AA3G166800, AALP_AA3G167300, AALP_AA3G167500, AALP_AA3G173900, AALP_AA3G175300, AALP_AA3G177700, AALP_AA3G180700, AALP_AA3G181700, AALP_AA3G183700, AALP_AA3G184000, AALP_AA3G184100, AALP_AA3G186200, AALP_AA3G188200, AALP_AA3G188400, AALP_AA3G188900, AALP_AA3G189000, AALP_AA3G190600, AALP_AA3G191700, AALP_AA3G195300, AALP_AA3G195800, AALP_AA3G196000, AALP_AA3G197000, AALP_AA3G197600, AALP_AA3G199700,
AALP_AA3G200200, AALP_AA3G204500, AALP_AA3G204800, AALP_AA3G206900, AALP_AA3G213400, AALP_AA3G216400, AALP_AA3G216900, AALP_AA3G221200, AALP_AA3G221800, AALP_AA3G222100, AALP_AA3G222500, AALP_AA3G223600, AALP_AA3G228800, AALP_AA3G231000, AALP_AA3G231100, AALP_AA3G231700, AALP_AA3G231800, AALP_AA3G233800, AALP_AA3G235800, AALP_AA3G237400, AALP_AA3G240000, AALP_AA3G240100, AALP_AA3G242400, AALP_AA3G248700, AALP_AA3G249100,
AALP_AA3G249200, AALP_AA3G249300, AALP_AA3G250500, AALP_AA3G251300, AALP_AA3G252500, AALP_AA3G252700, AALP_AA3G252900, AALP_AA3G254700, AALP_AA3G255400, AALP_AA3G259800, AALP_AA3G260200, AALP_AA3G261800, AALP_AA3G262100, AALP_AA3G262400, AALP_AA3G263400, AALP_AA3G264100, AALP_AA3G264200, AALP_AA3G265900, AALP_AA3G266300, AALP_AA3G271300, AALP_AA3G271700, AALP_AA3G274200, AALP_AA3G276900, AALP_AA3G277900, AALP_AA3G278300,
AALP_AA3G279000, AALP_AA3G280300, AALP_AA3G281500, AALP_AA3G283100, AALP_AA3G283200, AALP_AA3G284000, AALP_AA3G284200, AALP_AA3G285700, AALP_AA3G286800, AALP_AA3G286900, AALP_AA3G289600, AALP_AA3G291000, AALP_AA3G292400, AALP_AA3G292600, AALP_AA3G293000, AALP_AA3G293600, AALP_AA3G293700, AALP_AA3G294600, AALP_AA3G296400, AALP_AA3G297500, AALP_AA3G300100, AALP_AA3G300300, AALP_AA3G300800, AALP_AA3G302500, AALP_AA3G303400,
AALP_AA3G305100, AALP_AA3G307000, AALP_AA3G307400, AALP_AA3G309100, AALP_AA3G310700, AALP_AA3G311400, AALP_AA3G314600, AALP_AA3G318500, AALP_AA3G318600, AALP_AA3G318700, AALP_AA3G322400, AALP_AA3G323600, AALP_AA3G328900, AALP_AA3G333600, AALP_AA3G335300, AALP_AA3G335400, AALP_AA3G335800, AALP_AA3G336200, AALP_AA3G337800, AALP_AA3G341500, AALP_AA3G344200, AALP_AA3G344400, AALP_AA3G348000, AALP_AA3G350400, AALP_AA3G350500,
AALP_AA3G351400, AALP_AA3G352900, AALP_AA3G355300, AALP_AA3G357200, AALP_AA3G357800, AALP_AA3G358200, AALP_AA3G361200, AALP_AA3G367300, AALP_AA3G368400, AALP_AA3G372400, AALP_AA3G373100, AALP_AA3G375200, AALP_AA4G002500, AALP_AA4G003600, AALP_AA4G006000, AALP_AA4G008200, AALP_AA4G008300, AALP_AA4G012900, AALP_AA4G014100, AALP_AA4G015400, AALP_AA4G016300, AALP_AA4G029900, AALP_AA4G030400, AALP_AA4G034100, AALP_AA4G036000,
AALP_AA4G040800, AALP_AA4G043500, AALP_AA4G045200, AALP_AA4G045300, AALP_AA4G047100, AALP_AA4G047400, AALP_AA4G047700, AALP_AA4G048300, AALP_AA4G049200, AALP_AA4G049800, AALP_AA4G049900, AALP_AA4G051100, AALP_AA4G051200, AALP_AA4G051300, AALP_AA4G051400, AALP_AA4G052200, AALP_AA4G052600, AALP_AA4G060000, AALP_AA4G064200, AALP_AA4G064300, AALP_AA4G064500, AALP_AA4G065100, AALP_AA4G071400, AALP_AA4G073200, AALP_AA4G073800,
AALP_AA4G074600, AALP_AA4G075300, AALP_AA4G076100, AALP_AA4G083300, AALP_AA4G083600, AALP_AA4G085100, AALP_AA4G085700, AALP_AA4G086700, AALP_AA4G089900, AALP_AA4G091300, AALP_AA4G091800, AALP_AA4G091900, AALP_AA4G093000, AALP_AA4G093200, AALP_AA4G095500, AALP_AA4G097100, AALP_AA4G098100, AALP_AA4G100400, AALP_AA4G102200, AALP_AA4G102900, AALP_AA4G103100, AALP_AA4G103700, AALP_AA4G104800, AALP_AA4G105700, AALP_AA4G105800,
AALP_AA4G107400, AALP_AA4G108500, AALP_AA4G108800, AALP_AA4G111000, AALP_AA4G112100, AALP_AA4G112900, AALP_AA4G114700, AALP_AA4G116900, AALP_AA4G117000, AALP_AA4G121600, AALP_AA4G124100, AALP_AA4G126100, AALP_AA4G128400, AALP_AA4G129600, AALP_AA4G131900, AALP_AA4G133000, AALP_AA4G134000, AALP_AA4G135600, AALP_AA4G137800, AALP_AA4G141500, AALP_AA4G143400, AALP_AA4G143600, AALP_AA4G146300, AALP_AA4G148100, AALP_AA4G149100,
AALP_AA4G151900, AALP_AA4G152800, AALP_AA4G154300, AALP_AA4G157200, AALP_AA4G158100, AALP_AA4G159600, AALP_AA4G160000, AALP_AA4G161500, AALP_AA4G162900, AALP_AA4G165400, AALP_AA4G167100, AALP_AA4G170200, AALP_AA4G173500, AALP_AA4G174100, AALP_AA4G176400, AALP_AA4G178600, AALP_AA4G179700, AALP_AA4G184300, AALP_AA4G186600, AALP_AA4G191800, AALP_AA4G194700, AALP_AA4G197300, AALP_AA4G202900, AALP_AA4G206500, AALP_AA4G206900,
AALP_AA4G209000, AALP_AA4G211400, AALP_AA4G212100, AALP_AA4G212600, AALP_AA4G213200, AALP_AA4G217600, AALP_AA4G218900, AALP_AA4G224000, AALP_AA4G231200, AALP_AA4G232900, AALP_AA4G235500, AALP_AA4G236000, AALP_AA4G243700, AALP_AA4G245400, AALP_AA4G245800, AALP_AA4G246500, AALP_AA4G246600, AALP_AA4G251000, AALP_AA4G251500, AALP_AA4G252200, AALP_AA4G253300, AALP_AA4G254000, AALP_AA4G261100, AALP_AA4G261900, AALP_AA4G267800,
AALP_AA4G268900, AALP_AA4G269500, AALP_AA4G270700, AALP_AA4G272400, AALP_AA4G273100, AALP_AA5G001300, AALP_AA5G003200, AALP_AA5G008300, AALP_AA5G008500, AALP_AA5G009500, AALP_AA5G010000, AALP_AA5G011000, AALP_AA5G014000, AALP_AA5G018100, AALP_AA5G022100, AALP_AA5G023200, AALP_AA5G029800, AALP_AA5G030900, AALP_AA5G032200, AALP_AA5G035800, AALP_AA5G037900, AALP_AA5G039200, AALP_AA5G046300, AALP_AA5G046400, AALP_AA5G049400,
AALP_AA5G049900, AALP_AA5G051400, AALP_AA5G057500, AALP_AA5G058500, AALP_AA5G060200, AALP_AA5G061900, AALP_AA5G062000, AALP_AA5G063400, AALP_AA5G065500, AALP_AA5G066200, AALP_AA5G066800, AALP_AA5G067000, AALP_AA5G069400, AALP_AA5G070500, AALP_AA5G071300, AALP_AA5G071500, AALP_AA5G071700, AALP_AA5G076700, AALP_AA5G080400, AALP_AA5G080700, AALP_AA5G081700, AALP_AA5G082300, AALP_AA5G083200, AALP_AA5G088100, AALP_AA5G090400,
AALP_AA5G090600, AALP_AA5G091800, AALP_AA5G093600, AALP_AA5G096000, AALP_AA5G100300, AALP_AA5G103900, AALP_AA5G105700, AALP_AA5G106200, AALP_AA5G106300, AALP_AA5G107300, AALP_AA5G115300, AALP_AA5G115400, AALP_AA5G116000, AALP_AA5G116200, AALP_AA5G116700, AALP_AA5G117100, AALP_AA5G117700, AALP_AA5G118100, AALP_AA5G122300, AALP_AA5G125400, AALP_AA5G127000, AALP_AA5G129800, AALP_AA5G130000, AALP_AA5G131700, AALP_AA5G132500,
AALP_AA5G133400, AALP_AA5G134000, AALP_AA5G134200, AALP_AA5G137600, AALP_AA5G138700, AALP_AA5G139700, AALP_AA5G139800, AALP_AA5G144300, AALP_AA5G144400, AALP_AA5G149900, AALP_AA5G150600, AALP_AA5G150700, AALP_AA5G153400, AALP_AA5G154500, AALP_AA5G157100, AALP_AA5G157700, AALP_AA5G157900, AALP_AA5G158400, AALP_AA5G159600, AALP_AA5G159900, AALP_AA5G161300, AALP_AA5G164000, AALP_AA5G165900, AALP_AA5G167400, AALP_AA5G178700,
AALP_AA5G179600, AALP_AA5G182600, AALP_AA5G185100, AALP_AA5G188300, AALP_AA5G189600, AALP_AA5G191100, AALP_AA5G195500, AALP_AA5G196400, AALP_AA5G197000, AALP_AA5G197800, AALP_AA5G201600, AALP_AA5G210700, AALP_AA5G218100, AALP_AA5G218400, AALP_AA5G220400, AALP_AA5G220700, AALP_AA5G222600, AALP_AA5G224500, AALP_AA5G225600, AALP_AA5G229100, AALP_AA5G229700, AALP_AA5G233300, AALP_AA5G233400, AALP_AA5G235900, AALP_AA5G239300,
AALP_AA5G249400, AALP_AA5G252900, AALP_AA5G256200, AALP_AA5G257200, AALP_AA5G258300, AALP_AA5G259500, AALP_AA5G260200, AALP_AA5G261300, AALP_AA5G262800, AALP_AA5G263500, AALP_AA5G265500, AALP_AA5G266300, AALP_AA5G266800, AALP_AA5G269500, AALP_AA5G272300, AALP_AA5G272700, AALP_AA5G279000, AALP_AA5G284200, AALP_AA5G286100, AALP_AA5G287500, AALP_AA5G290500, AALP_AA5G290800, AALP_AA5G290900, AALP_AA5G291700, AALP_AA6G000200,
AALP_AA6G000400, AALP_AA6G003700, AALP_AA6G007600, AALP_AA6G009400, AALP_AA6G010200, AALP_AA6G010400, AALP_AA6G010700, AALP_AA6G010800, AALP_AA6G011700, AALP_AA6G012600, AALP_AA6G013500, AALP_AA6G014900, AALP_AA6G016200, AALP_AA6G017500, AALP_AA6G020100, AALP_AA6G022700, AALP_AA6G025500, AALP_AA6G025900, AALP_AA6G026400, AALP_AA6G027800, AALP_AA6G028900, AALP_AA6G032200, AALP_AA6G037900, AALP_AA6G038100, AALP_AA6G038800,
AALP_AA6G041900, AALP_AA6G048300, AALP_AA6G049700, AALP_AA6G052200, AALP_AA6G052400, AALP_AA6G052900, AALP_AA6G053900, AALP_AA6G057300, AALP_AA6G059000, AALP_AA6G060600, AALP_AA6G061500, AALP_AA6G064400, AALP_AA6G067000, AALP_AA6G068100, AALP_AA6G068600, AALP_AA6G071400, AALP_AA6G072900, AALP_AA6G075300, AALP_AA6G079200, AALP_AA6G079300, AALP_AA6G079900, AALP_AA6G081300, AALP_AA6G082600, AALP_AA6G087200, AALP_AA6G087300,
AALP_AA6G088500, AALP_AA6G090300, AALP_AA6G090500, AALP_AA6G092100, AALP_AA6G092800, AALP_AA6G093200, AALP_AA6G095000, AALP_AA6G095600, AALP_AA6G095700, AALP_AA6G096200, AALP_AA6G096700, AALP_AA6G098100, AALP_AA6G098800, AALP_AA6G099400, AALP_AA6G103100, AALP_AA6G105300, AALP_AA6G105700, AALP_AA6G108100, AALP_AA6G113100, AALP_AA6G113300, AALP_AA6G115700, AALP_AA6G116500, AALP_AA6G117200, AALP_AA6G118000, AALP_AA6G119200,
AALP_AA6G123600, AALP_AA6G124900, AALP_AA6G125300, AALP_AA6G126000, AALP_AA6G126100, AALP_AA6G129000, AALP_AA6G130700, AALP_AA6G131200, AALP_AA6G131500, AALP_AA6G132000, AALP_AA6G134200, AALP_AA6G134500, AALP_AA6G139000, AALP_AA6G140600, AALP_AA6G142700, AALP_AA6G150400, AALP_AA6G150500, AALP_AA6G150600, AALP_AA6G150700, AALP_AA6G150800, AALP_AA6G153300, AALP_AA6G156600, AALP_AA6G156800, AALP_AA6G158000, AALP_AA6G158700,
AALP_AA6G159000, AALP_AA6G163300, AALP_AA6G166500, AALP_AA6G168100, AALP_AA6G168800, AALP_AA6G170800, AALP_AA6G170900, AALP_AA6G172500, AALP_AA6G172700, AALP_AA6G172800, AALP_AA6G173400, AALP_AA6G176400, AALP_AA6G180500, AALP_AA6G181300, AALP_AA6G181700, AALP_AA6G182900, AALP_AA6G183200, AALP_AA6G183600, AALP_AA6G184000, AALP_AA6G186100, AALP_AA6G186700, AALP_AA6G186900, AALP_AA6G187500, AALP_AA6G188600, AALP_AA6G192600,
AALP_AA6G193200, AALP_AA6G195500, AALP_AA6G196100, AALP_AA6G198000, AALP_AA6G199300, AALP_AA6G203800, AALP_AA6G211400, AALP_AA6G214700, AALP_AA6G216600, AALP_AA6G217800, AALP_AA6G219900, AALP_AA6G220100, AALP_AA6G221900, AALP_AA6G222600, AALP_AA6G222800, AALP_AA6G223200, AALP_AA6G223400, AALP_AA6G224500, AALP_AA6G224900, AALP_AA6G229500, AALP_AA6G229900, AALP_AA6G230500, AALP_AA6G230600, AALP_AA6G233900, AALP_AA6G234900,
AALP_AA6G235000, AALP_AA6G235400, AALP_AA6G236400, AALP_AA6G236900, AALP_AA6G237200, AALP_AA6G238500, AALP_AA6G238700, AALP_AA6G239600, AALP_AA6G239700, AALP_AA6G240800, AALP_AA6G241000, AALP_AA6G241100, AALP_AA6G242500, AALP_AA6G245100, AALP_AA6G246200, AALP_AA6G246400, AALP_AA6G247000, AALP_AA6G249300, AALP_AA6G249900, AALP_AA6G250400, AALP_AA6G250500, AALP_AA6G252900, AALP_AA6G255700, AALP_AA6G255900, AALP_AA6G257100,
AALP_AA6G259200, AALP_AA6G259600, AALP_AA6G259900, AALP_AA6G265300, AALP_AA6G265900, AALP_AA6G269900, AALP_AA6G270200, AALP_AA6G271200, AALP_AA6G271900, AALP_AA6G272100, AALP_AA6G280500, AALP_AA6G281200, AALP_AA6G281600, AALP_AA6G285100, AALP_AA6G285300, AALP_AA6G285900, AALP_AA6G288100, AALP_AA6G289200, AALP_AA6G289400, AALP_AA6G293900, AALP_AA6G295200, AALP_AA6G295600, AALP_AA6G296300, AALP_AA6G297800, AALP_AA6G297900
